Peptidoglycan biosynthesis in Methanobrevibacter ruminantium M1

Class: Cell wall biogenesis. Proteins placed by automatic annotation (unreviewed entries).

Member: lipid II isoglutaminyl synthase (glutamine-hydrolyzing) (EC 6.3.5.13); glutaminase (EC 3.5.1.2). Genes: gatD (mru_0708, D3E1Z8)
  beta-D-GlcNAc-(1->4)-Mur2Ac(oyl-L-Ala-gamma-D-Glu-L-Lys-D-Ala-D-Ala)-di-trans,octa-cis-undecaprenyl diphosphate + L-glutamine + ATP + H2O = beta-D-GlcNAc-(1->4)-Mur2Ac(oyl-L-Ala-D-isoglutaminyl-L-Lys-D-Ala-D-Ala)-di-trans,octa-cis-undecaprenyl diphosphate + L-glutamate + ADP + phosphate + H(+) [RHEA:57928]
  L-glutamine + H2O = L-glutamate + NH4(+) [RHEA:15889]
Member: lipid II isoglutaminyl synthase (glutamine-hydrolyzing) (EC 6.3.5.13). Genes: murT (mru_0707, D3E1Z7)
  beta-D-GlcNAc-(1->4)-Mur2Ac(oyl-L-Ala-gamma-D-Glu-L-Lys-D-Ala-D-Ala)-di-trans,octa-cis-undecaprenyl diphosphate + L-glutamine + ATP + H2O = beta-D-GlcNAc-(1->4)-Mur2Ac(oyl-L-Ala-D-isoglutaminyl-L-Lys-D-Ala-D-Ala)-di-trans,octa-cis-undecaprenyl diphosphate + L-glutamate + ADP + phosphate + H(+) [RHEA:57928]
  beta-D-GlcNAc-(1->4)-Mur2Ac(oyl-L-Ala-gamma-D-O-P-Glu-L-Lys-D-Ala-D-Ala)-di-trans,octa-cis-undecaprenyl diphosphate + NH4(+) = beta-D-GlcNAc-(1->4)-Mur2Ac(oyl-L-Ala-D-isoglutaminyl-L-Lys-D-Ala-D-Ala)-di-trans,octa-cis-undecaprenyl diphosphate + phosphate + H(+) [RHEA:57932]
  beta-D-GlcNAc-(1->4)-Mur2Ac(oyl-L-Ala-gamma-D-Glu-L-Lys-D-Ala-D-Ala)-di-trans,octa-cis-undecaprenyl diphosphate + ATP = beta-D-GlcNAc-(1->4)-Mur2Ac(oyl-L-Ala-gamma-D-O-P-Glu-L-Lys-D-Ala-D-Ala)-di-trans,octa-cis-undecaprenyl diphosphate + ADP [RHEA:59488]
